ENTPD1: predicted functional interactions
Reactome functional interaction network. Organism: Homo sapiens.

- ENTPD1 has a predicted functional interaction (classifier score) with ENTPD2 (0.94), ENTPD3 (0.92).